A KEGG organism pathway
Organism: Staphylococcus ureilyticus (Prokaryotes > Bacteria > Bacilli > Staphylococcus)
The steps and any description are KEGG's general ones. This genome's genes are matched to them by orthology.

Genes
* recJ (MUA21_06890): single-stranded-DNA-specific exonuclease RecJ [K07462; EC 3.1.-.-]
* MUA21_08740: single-stranded DNA-binding protein [K03111]
* ssb (MUA21_12770): single-stranded DNA-binding protein [K03111]
* recF (MUA21_00020): DNA replication/repair protein RecF [K03629]
* recO (MUA21_06560): DNA repair protein RecO [K03584]
* recR (MUA21_00805): recombination mediator RecR [K06187]
* recA (MUA21_04850): recombinase RecA [K03553]
* polA (MUA21_07145): DNA polymerase I [K02335; EC 2.7.7.7]
* ruvA (MUA21_06930): Holliday junction branch migration protein RuvA [K03550]
* ruvB (MUA21_06925): Holliday junction branch migration DNA helicase RuvB [K03551; EC 5.6.2.4]
* recG (MUA21_04540): ATP-dependent DNA helicase RecG [K03655; EC 5.6.2.4]
* MUA21_06800: ATP-dependent RecD-like DNA helicase [K03581; EC 3.1.11.5]
* MUA21_07200: DNA polymerase III subunit alpha [K02337; EC 2.7.7.7]
* MUA21_04735: PolC-type DNA polymerase III [K03763; EC 2.7.7.7]
* dnaN (MUA21_00010): DNA polymerase III subunit beta [K02338; EC 2.7.7.7]
* dnaX (MUA21_00795): DNA polymerase III subunit gamma/tau [K02343; EC 2.7.7.7]
* holA (MUA21_06660): DNA polymerase III subunit delta [K02340; EC 2.7.7.7]
* MUA21_00840: DNA polymerase III subunit delta' [K02341; EC 2.7.7.7]
* MUA21_08205: 3'-5' exonuclease [K02342; EC 2.7.7.7]
* priA (MUA21_04455): primosomal protein N' [K04066; EC 5.6.2.4]

This pathway is Homologous recombination - Staphylococcus ureilyticus.
KEGG pathway sury03440
Class: Genetic Information Processing > Replication and repair
